A KEGG organism pathway
Organism: Paracoccus kondratievae (Prokaryotes > Bacteria > Alphaproteobacteria > Paracoccus)
Projected from a reference pathway through KEGG orthologs, so not all of it need apply to this organism.

Reaction sequence 1 (genes listed for only part of it)
1) GTP => 2,5-Diamino-6-(5-phospho-D-ribosylamino)pyrimidin-4(3H)-one. GTP + 4 H2O <=> Formate + 2,5-Diamino-6-(5-phospho-D-ribosylamino)pyrimidin-4(3H)-one + 2 Orthophosphate (R00425, EC 3.5.4.25). Catalysed by GTP cyclohydrolase II: ribA (F8A10_00960); 3,4-dihydroxy 2-butanone 4-phosphate synthase / GTP cyclohydrolase II: ribB (F8A10_11310), ribB (F8A10_18020).
2) 2,5-Diamino-6-(5-phospho-D-ribosylamino)pyrimidin-4(3H)-one => 5-Amino-6-(5'-phosphoribosylamino)uracil. 2,5-Diamino-6-(5-phospho-D-ribosylamino)pyrimidin-4(3H)-one + H2O <=> 5-Amino-6-(5'-phosphoribosylamino)uracil + Ammonia (R03459, EC 3.5.4.26). Catalysed by diaminohydroxyphosphoribosylaminopyrimidine deaminase / 5-amino-6-(5-phosphoribosylamino)uracil reductase: ribD (F8A10_11340).
3) 5-Amino-6-(5'-phosphoribosylamino)uracil => 5-Amino-6-(5'-phospho-D-ribitylamino)uracil. 5-Amino-6-(5'-phospho-D-ribitylamino)uracil + NADP+ <=> 5-Amino-6-(5'-phosphoribosylamino)uracil + NADPH + H+ (R03458, EC 1.1.1.193). Catalysed by diaminohydroxyphosphoribosylaminopyrimidine deaminase / 5-amino-6-(5-phosphoribosylamino)uracil reductase: ribD.
4) 5-Amino-6-(5'-phospho-D-ribitylamino)uracil => 5-Amino-6-(1-D-ribitylamino)uracil. Reaction R07280. No gene is listed for this step.
5) New starting compound: D-Ribulose 5-phosphate => L-3,4-Dihydroxybutan-2-one 4-phosphate. D-Ribulose 5-phosphate <=> L-3,4-Dihydroxybutan-2-one 4-phosphate + Formate (R07281, EC 4.1.99.12). Catalysed by 3,4-dihydroxy 2-butanone 4-phosphate synthase: ribB; 3,4-dihydroxy 2-butanone 4-phosphate synthase / GTP cyclohydrolase II: ribB.
6) 5-Amino-6-(1-D-ribitylamino)uracil + L-3,4-Dihydroxybutan-2-one 4-phosphate => 6,7-Dimethyl-8-(D-ribityl)lumazine. 5-Amino-6-(1-D-ribitylamino)uracil + L-3,4-Dihydroxybutan-2-one 4-phosphate <=> 6,7-Dimethyl-8-(D-ribityl)lumazine + 2 H2O + Orthophosphate (R04457, EC 2.5.1.78). Catalysed by 6,7-dimethyl-8-ribityllumazine synthase: F8A10_11305, F8A10_20230.
7) 6,7-Dimethyl-8-(D-ribityl)lumazine => Riboflavin. 2 6,7-Dimethyl-8-(D-ribityl)lumazine <=> Riboflavin + 5-Amino-6-(1-D-ribitylamino)uracil (R00066, EC 2.5.1.9). Catalysed by riboflavin synthase: F8A10_11320.
8) Riboflavin => FMN. ATP + Riboflavin <=> ADP + FMN (R00549, EC 2.7.1.26). Catalysed by riboflavin kinase / FMN adenylyltransferase: F8A10_11695.
9) FMN => FAD. ATP + FMN <=> Diphosphate + FAD (R00161, EC 2.7.7.2). Catalysed by riboflavin kinase / FMN adenylyltransferase: F8A10_11695.

Further reactions
* FMN => Riboflavin. FMN + H2O <=> Riboflavin + Orthophosphate (R00548, EC 3.1.3.2). Catalysed by acid phosphatase (class B): aphA (F8A10_13660).
* FMN => Reduced FMN. Reduced FMN + NAD+ <=> FMN + NADH + H+ (R05705, EC 1.5.1.42). Catalysed by sulfoquinovose monooxygenase component: F8A10_10705.
* Reduced FMN => Dimethylbenzimidazole. Reduced FMN + Oxygen <=> Dimethylbenzimidazole + D-Erythrose 4-phosphate + H2O (R09083, EC 1.13.11.79). Catalysed by 5,6-dimethylbenzimidazole synthase: bluB (F8A10_01405).
* Dimethylallyl phosphate + Reduced FMN => Prenylated FMNH2. Dimethylallyl phosphate + Reduced FMN <=> Prenylated FMNH2 + Orthophosphate (R11225, EC 2.5.1.129). Catalysed by flavin prenyltransferase: F8A10_17505, F8A10_19600.
* FMN => Reduced FMN. Reduced FMN + NADP+ <=> FMN + NADPH + H+ (R05706, EC 1.5.1.38). Catalysed by FMN reductase: F8A10_18000.

Compounds on the reference map, across all species
FAD; GTP; FMN; D-Ribulose 5-phosphate; Dimethylallyl diphosphate; Riboflavin; Ribitol; Reduced riboflavin; 5-Amino-6-(5'-phosphoribosylamino)uracil; 2,5-Diamino-6-(5-phospho-D-ribosylamino)pyrimidin-4(3H)-one; FADH2; Prenol; Lumichrome; Reduced FMN; Dimethylbenzimidazole; 6,7-Dimethyl-8-(D-ribityl)lumazine; 5-Amino-6-(5'-phospho-D-ribitylamino)uracil; 5-Amino-6-(1-D-ribitylamino)uracil; 7-Hydroxy-6-methyl-8-ribityllumazine; L-3,4-Dihydroxybutan-2-one 4-phosphate; 2-Amino-5-formylamino-6-(5-phospho-D-ribosylamino)pyrimidin-4(3H)-one; 2,5-Diamino-6-(5-phospho-D-ribitylamino)pyrimidin-4(3H)-one; Dimethylallyl phosphate; Prenylated FMNH2

The pathway described above: Riboflavin metabolism - Paracoccus kondratievae
KEGG pathway pkd00740
Class: Metabolism > Metabolism of cofactors and vitamins

Related pathways
* Pentose phosphate pathway; Pentose and glucuronate interconversions; Purine metabolism; Porphyrin metabolism; Terpenoid backbone biosynthesis
